Organism: Ananas comosus
Source: MapMan bin assignment (PLAZA 5.0)

Component GatA (1):
LOC109706793

Component GatB (1):
LOC109703581

Component GatC (1):
LOC109712494

MapMan bin: Protein biosynthesis > aminoacyl-tRNA synthetase activities > glutamyl-tRNA-dependent amidotransferase complex
Identifier: 17.2.8
Parent bin: Protein biosynthesis > aminoacyl-tRNA synthetase activities
Child terms with annotated genes: Protein biosynthesis > aminoacyl-tRNA synthetase activities > glutamyl-tRNA-dependent amidotransferase complex > component GatA (1); Protein biosynthesis > aminoacyl-tRNA synthetase activities > glutamyl-tRNA-dependent amidotransferase complex > component GatB (1); Protein biosynthesis > aminoacyl-tRNA synthetase activities > glutamyl-tRNA-dependent amidotransferase complex > component GatC (1)
